Organism: Solanum tuberosum
Source: MapMan bin assignment (Mercator4 v7, UniTato)

Exoribonuclease *(XRN4) (1):
Soltu.DM.04G018140

Exoribonuclease cofactor *(LARP1) (1):
Soltu.DM.06G028870

MapMan bin: RNA homeostasis > mRNA degradation > mRNA decapping-dependent degradation > 5prime-3prime mRNA degradation
Identifier: 16.1.2.2
Parent bin: RNA homeostasis > mRNA degradation > mRNA decapping-dependent degradation
Child terms with annotated genes: RNA homeostasis > mRNA degradation > mRNA decapping-dependent degradation > 5prime-3prime mRNA degradation > exoribonuclease *(XRN4) (1); RNA homeostasis > mRNA degradation > mRNA decapping-dependent degradation > 5prime-3prime mRNA degradation > exoribonuclease cofactor *(LARP1) (1)
